DTDP-L-rhamnose biosynthesis in Bifidobacterium animalis subsp. lactis AD011

Class: Carbohydrate biosynthesis. Proteins placed by automatic annotation (unreviewed entries).

Other members. Genes: BLA_0582 (B8DWM8)
